N-acetylmuramate degradation in Microlunatus kandeliicorticis

Class: Amino-sugar metabolism. Proteins placed by automatic annotation (unreviewed entries).

Member: N-acetylmuramic acid 6-phosphate etherase (EC 4.2.1.126). Genes: murQ (FHX74_003309, A0A7W3P756)
  N-acetyl-D-muramate 6-phosphate + H2O = N-acetyl-D-glucosamine 6-phosphate + (R)-lactate [RHEA:26410]
